pentose phosphate pathway (oxidative branch) I

Organism: Miscanthus sinensis
Source: MsinensisCyc enzyme list, placed on PMN pathways by enzyme name (computationally predicted pathway/genome database)

Steps:
1. D-glucopyranose 6-phosphate + NADP+ => 6-phospho D-glucono-1,5-lactone + NADPH + H+ (EC 1.1.1.49; GLU6PDEHYDROG-RXN)
   enzyme: NADP+-dependent glucose-6-phosphate dehydrogenase, encoded by Misin07G393900, Misin08G071200, Misin12G127600, Misin07G458700, Misin08G190900, Misin12G036400, Misin02G363000, Misin02G310400, Misin12G036500, Misin01G372800, Misin01G321800, Misin11G122100, Misin11G027500
2. 6-phospho D-glucono-1,5-lactone + H2O => H+ + D-gluconate 6-phosphate (EC 3.1.1.31; 6PGLUCONOLACT-RXN)
   enzyme: 6-phosphogluconolactonase, encoded by Misin07G251100, Misin02G308000, Misin04G355600, Misin01G319000, Misin03G239200, Misin13G158500, Misin03G298700
3. D-gluconate 6-phosphate + NADP+ => D-ribulose 5-phosphate + CO2 + NADPH (EC 1.1.1.44; RXN-9952)
   enzyme: 6-phosphogluconate dehydrogenase, decarboxylating, encoded by Misin06G409300, Misin05G399600, Misin19G011100, Misin04G058900, Misin09G122400, Misin18G023200

Genes (26): Misin07G393900, Misin08G071200, Misin12G127600, Misin07G458700, Misin08G190900, Misin12G036400, Misin02G363000, Misin02G310400, Misin12G036500, Misin01G372800, Misin01G321800, Misin11G122100, Misin11G027500, Misin07G251100, Misin02G308000, Misin04G355600, Misin01G319000, Misin03G239200, Misin13G158500, Misin03G298700, Misin06G409300, Misin05G399600, Misin19G011100, Misin04G058900, Misin09G122400, Misin18G023200

Identifier: OXIDATIVEPENT-PWY
Pathway class: Pentose Phosphate Pathways
Part of: pentose phosphate pathway
Linked pathways: D-ribulose 5-phosphate -> pentose phosphate pathway (non-oxidative branch); D-gluconate 6-phosphate -> Entner-Doudoroff shunt
Evidence in the reference record: experimental

Summary (from the reference record of this pathway):
General Information: The pentose phosphate pathway is an alternative way of oxidizing glucose. This oxidation is coupled with NADPH synthesis. The pathway has two primary reaction sequences: the pentose phosphate pathway (oxidative branch) I and the pentose phosphate pathway (non-oxidative branch). In the former (the branch represented here), β-D-glucose 6-phosphate is oxidized to D-ribulose 5-phosphate; this step is the source of reducing equivalents for biosynthesis reactions in the shape of NADPH. The subsequent non-oxidative portion represents a series of transaldolase and transketolase reactions, in which D-ribulose 5-phosphate is converted into β-D-fructofuranose 6-phosphate and D-glyceraldehyde 3-phosphate. As a result this pathway is a source of reducing power and is also important for the conversion of hexoses to pentoses. This pathway is usually understood to be cytosolic. However, it was shown in spinach that the complete set of pentose phosphate pathway enzymes could be found in the chloroplasts of leaf cells, whereas only enzymes covering the first two steps of the pathway could be found in the cytosol [PMID 12228497].
